Purine synthesis in Ruminococcus bicirculans 80 3
Subsystem of AGORA2 Ruminococcus bicirculans 80 3, a genome-scale metabolic model of Ruminococcus bicirculans 80 3, version 2.01. It holds 11 reactions and 10 genes.

1. adenylsuccinate lyase (ADSL1r), EC 4.3.2.2
   N6-(1,2-Dicarboxyethyl)-AMP ⇌ AMP + Fumarate  (cytosol)
   Genes: 1160721.6.peg.1523

2. adenylosuccinate lyase (ADSL2r), EC 4.3.2.2
   (S)-2-[5-Amino-1-(5-phospho-D-ribosyl)imidazole-4-carboxamido]succinate ⇌ 5-Amino-1-(5-Phospho-D-ribosyl)imidazole-4-carboxamide + Fumarate  (cytosol)
   Genes: 1160721.6.peg.1523

3. Phosphoribosylaminoimidazolecarboxamide Formyltransferase (AICART), EC 2.1.2.3
   10-Formyltetrahydrofolate + 5-Amino-1-(5-Phospho-D-ribosyl)imidazole-4-carboxamide ⇌ 5-Formamido-1-(5-phospho-D-ribosyl)imidazole-4-carboxamide + 5,6,7,8-Tetrahydrofolate  (cytosol)
   Genes: 1160721.6.peg.2035 and 1160721.6.peg.2035

4. IMP Cyclohydrolase (IMPC), EC 2.1.2.3, 3.5.4.10
   H2O + IMP ⇌ 5-Formamido-1-(5-phospho-D-ribosyl)imidazole-4-carboxamide  (cytosol)
   Genes: 1160721.6.peg.2035 and 1160721.6.peg.2035

5. Glutamine Phosphoribosyldiphosphate Amidotransferase (GLUPRT), EC 2.4.2.14
   L-glutamine + H2O + 5-Phospho-alpha-D-ribose 1-diphosphate → L-glutamate + Diphosphate + 5-Phospho-beta-D-ribosylamine  (cytosol)
   Genes: 1160721.6.peg.2041 or 1160721.6.peg.2042

6. phosphoribosylglycinamide synthetase (PRAGS), EC 6.3.4.13
   ATP + Glycine + 5-Phospho-beta-D-ribosylamine → ADP + N1-(5-Phospho-D-ribosyl)glycinamide + H+ + phosphate  (cytosol)
   Genes: 1160721.6.peg.2033

7. phosphoribosylglycinamide formyltransferase, irreversible (GARFTi), EC 2.1.2.2
   10-Formyltetrahydrofolate + N1-(5-Phospho-D-ribosyl)glycinamide → N2-Formyl-N1-(5-phospho-D-ribosyl)glycinamide + H+ + 5,6,7,8-Tetrahydrofolate  (cytosol)
   Genes: 1160721.6.peg.2039

8. Phosphoribosylformylglycinamidine Synthase (PRFGS), EC 6.3.5.3
   ATP + N2-Formyl-N1-(5-phospho-D-ribosyl)glycinamide + L-glutamine + H2O → ADP + 2-(Formamido)-N1-(5-phospho-D-ribosyl)acetamidine + L-glutamate + H+ + phosphate  (cytosol)
   Genes: 1160721.6.peg.872 and 1160721.6.peg.872 and unknown gene

9. phosphoribosylaminoimidazole synthase (PRAIS), EC 6.3.3.1
   ATP + 2-(Formamido)-N1-(5-phospho-D-ribosyl)acetamidine → ADP + 5-amino-1-(5-phospho-D-ribosyl)imidazole + 2 H+ + phosphate  (cytosol)
   Genes: 1160721.6.peg.2040

10. Phosphoribosylaminoimidazole carboxylase (AIRC4), EC 4.1.1.21
   5-amino-1-(5-phospho-D-ribosyl)imidazole + ATP + Bicarbonate → 5-amino-1-(5-phospho-D-ribosyl)imidazole-4-carboxylate + ADP + H+ + phosphate  (cytosol)
   Genes: unknown gene and 1160721.6.peg.2044

11. phosphoribosylaminoimidazolesuccinocarboxamide synthase (PRASCSi), EC 6.3.2.6
   5-amino-1-(5-phospho-D-ribosyl)imidazole-4-carboxylate + L-aspartate + ATP → (S)-2-[5-Amino-1-(5-phospho-D-ribosyl)imidazole-4-carboxamido]succinate + ADP + H+ + phosphate  (cytosol)
   Genes: 1160721.6.peg.2043